Folate biosynthesis - Nostoc piscinale
KEGG pathway npz00790
Organism: Nostoc piscinale (Prokaryotes > Bacteria > Cyanobacteriota > Nostoc)
The steps and any description are KEGG's general ones. This genome's genes are matched to them by orthology.
Only part of this genome's gene assignments is listed here.
Class: Metabolism > Metabolism of cofactors and vitamins

## PreQ1 biosynthesis, GTP => 7-Aminomethyl-7-deazaguanine (module M00988, complete in this genome)
Step 1: GTP => Formamidopyrimidine nucleoside triphosphate. GTP + H2O <=> Formamidopyrimidine nucleoside triphosphate (R00428, EC 3.5.4.16). Catalysed by GTP cyclohydrolase IA: ACX27_13665.
Step 2: Formamidopyrimidine nucleoside triphosphate => 2,5-Diaminopyrimidine nucleoside triphosphate. Formamidopyrimidine nucleoside triphosphate + H2O <=> 2,5-Diaminopyrimidine nucleoside triphosphate + Formate (R05046, EC 3.5.4.16). Catalysed by GTP cyclohydrolase IA: ACX27_13665.
Step 3: 2,5-Diaminopyrimidine nucleoside triphosphate <=> 2,5-Diamino-6-(5'-triphosphoryl-3',4'-trihydroxy-2'-oxopentyl)-amino-4-oxopyrimidine (R05048, EC 3.5.4.16). Catalysed by GTP cyclohydrolase IA: ACX27_13665.
Step 4: 2,5-Diamino-6-(5'-triphosphoryl-3',4'-trihydroxy-2'-oxopentyl)-amino-4-oxopyrimidine => 7,8-Dihydroneopterin 3'-triphosphate. 7,8-Dihydroneopterin 3'-triphosphate + H2O <=> 2,5-Diamino-6-(5'-triphosphoryl-3',4'-trihydroxy-2'-oxopentyl)-amino-4-oxopyrimidine (R04639, EC 3.5.4.16). Catalysed by GTP cyclohydrolase IA: ACX27_13665.
Step 5: 7,8-Dihydroneopterin 3'-triphosphate => 6-Carboxy-5,6,7,8-tetrahydropterin. Reaction R09959.
Step 6: 6-Carboxy-5,6,7,8-tetrahydropterin => 7-Carboxy-7-carbaguanine. Reaction R10002.
Step 7: 7-Carboxy-7-carbaguanine => 7-Cyano-7-carbaguanine. 2 ATP + Ammonia + 7-Carboxy-7-carbaguanine <=> 2 AMP + 2 Diphosphate + 7-Cyano-7-carbaguanine (R09978, EC 6.3.4.20). Catalysed by 7-cyano-7-deazaguanine synthase: ACX27_04985.
Step 8: 7-Cyano-7-carbaguanine => 7-Aminomethyl-7-carbaguanine. Reaction R07605.

## Further reactions
- 7,8-Dihydroneopterin => 6-(Hydroxymethyl)-7,8-dihydropterin. 7,8-Dihydroneopterin <=> Glycolaldehyde + 6-(Hydroxymethyl)-7,8-dihydropterin (R03504, EC 4.1.2.25). Catalysed by 7,8-dihydroneopterin aldolase/epimerase/oxygenase: ACX27_08065.
- 6-(Hydroxymethyl)-7,8-dihydropterin => 6-Hydroxymethyl-7,8-dihydropterin diphosphate. ATP + 6-(Hydroxymethyl)-7,8-dihydropterin <=> AMP + 6-Hydroxymethyl-7,8-dihydropterin diphosphate (R03503, EC 2.7.6.3). Catalysed by 2-amino-4-hydroxy-6-hydroxymethyldihydropteridine diphosphokinase: ACX27_21535.
- Dihydropteroate => Dihydrofolate. ATP + Dihydropteroate + L-Glutamate <=> ADP + Orthophosphate + Dihydrofolate (R02237, EC 6.3.2.12, 6.3.2.17). Catalysed by dihydrofolate synthase / folylpolyglutamate synthase: ACX27_02435.
- (8S)-3',8-Cyclo-7,8-dihydroguanosine 5'-triphosphate => Precursor Z. (8S)-3',8-Cyclo-7,8-dihydroguanosine 5'-triphosphate + H2O <=> Precursor Z + Diphosphate (R11372, EC 4.6.1.17). Catalysed by cyclic pyranopterin monophosphate synthase: moaC (ACX27_02235).
- 7,8-Dihydroneopterin => 7,8-Dihydroxanthopterin. 7,8-Dihydroneopterin + Oxygen <=> 7,8-Dihydroxanthopterin + Formate + Glycolaldehyde (R11037, EC 1.13.11.81). Catalysed by 7,8-dihydroneopterin aldolase/epimerase/oxygenase: ACX27_08065.
- 7,8-Dihydroneopterin <=> 7,8-Dihydromonapterin (R11073, EC 5.1.99.8). Catalysed by 7,8-dihydroneopterin aldolase/epimerase/oxygenase: ACX27_08065.
- Tetrahydrofolate <=> THF-L-glutamate. ATP + Tetrahydrofolate + L-Glutamate <=> ADP + Orthophosphate + THF-L-glutamate (R00942, EC 6.3.2.17). Catalysed by dihydrofolate synthase / folylpolyglutamate synthase: ACX27_02435.
- Chorismate => 4-Amino-4-deoxychorismate. Chorismate + L-Glutamine <=> 4-Amino-4-deoxychorismate + L-Glutamate (R01716, EC 2.6.1.85). Catalysed by para-aminobenzoate synthetase component I: ACX27_14220.
- 4-Amino-4-deoxychorismate => 4-Aminobenzoate. 4-Amino-4-deoxychorismate <=> 4-Aminobenzoate + Pyruvate (R05553, EC 4.1.3.38). Catalysed by 4-amino-4-deoxychorismate lyase: ACX27_29335.
- THF-polyglutamate <=> THF-polyglutamate. ATP + THF-polyglutamate(n) + L-Glutamate <=> ADP + Orthophosphate + THF-polyglutamate(n+1) (R04241, EC 6.3.2.17). Catalysed by dihydrofolate synthase / folylpolyglutamate synthase: ACX27_02435.

## Modules complete in this genome
- PreQ1 biosynthesis, GTP => 7-Aminomethyl-7-deazaguanine (M00988)
